Organism: Arabidopsis thaliana
Source: MapMan bin assignment (PLAZA 5.0)

Genes assigned to this bin (1):
- ATSTE24 (Peptidase family M48 family protein)

MapMan bin: Protein homeostasis > proteolysis > metallopeptidase activities > M48 families > zinc metalloprotease (STE24)
Identifier: 19.4.5.5.2
Parent bin: Protein homeostasis > proteolysis > metallopeptidase activities > M48 families
